A pathway in Danio rerio.

How the pathway is wired:
- Ca²⁺ -> Ca²⁺ (stimulated by (cacna1eb, cacna1ab, cacna1bb), (cacna1sb, cacna1c, cacna1db))
- Epinephrine binds Adrenergic receptor (adrb1, adrb3b, adrb2b)
- Adrenergic receptor (adrb1, adrb3b, adrb2b) -> gnas (inhibited by Arrestin/GRK)
- gnas -> (cacna1eb, cacna1ab, cacna1bb)
- gnas -> Adenylyl cyclases
- gnas -> G bg
- Adenylyl cyclases -> cAMP (also taking part, side not shown in the drawing: ATP)
- cAMP -> Protein kinase A
- Protein kinase A -> (cacna1eb, cacna1ab, cacna1bb)
- Protein kinase A -| IP3 receptors
- Epinephrine binds Adrenergic receptor (adra1aa, adra1d, adra1ba)
- Adrenergic receptor (adra1aa, adra1d, adra1ba) -> gnaq (inhibited by Arrestin/GRK)
- Adrenergic receptor (adra1aa, adra1d, adra1ba) -> G
- Na⁺ -> G alpha i/o/z (stimulated by (chrm4a, chrm5a), (chrm2b, chrm1a, chrm3a))
- G alpha i/o/z -> (kcnj3a, kcnj5)
- G alpha i/o/z -> anxa6
- Acetylcholine binds (chrm2b, chrm1a, chrm3a)
- (chrm4a, chrm5a) -> G bg
- (gnaq, gna15.3) -> 2xplcb3 complex
- 2xplcb3 complex -> PIP2
- PIP2 -> IP3
- PIP2 -> DAG
- IP3 -> (casq1b, casq2, calr) (stimulated by (itpr2, itpr1a, FO834850.1))
- IP3 -> IP4
- IP3 -> IP3 receptors (dashed line)
- (casq1b, casq2, calr) -> Ca²⁺ (stimulated by (itpr2, itpr1a, FO834850.1))
- IP4 -> IP3 receptors
- K⁺ -> K⁺ (catalysed by (kcnj3a, kcnj5))
- K⁺ -> K⁺ (with kcnb1)
- (casq1b, calr, Ca²⁺) <-> Ca²⁺ (also taking part, side not shown in the drawing: (casq1b, casq2, calr))
- Ca²⁺ stimulates (ryr2b, ryr1a, CABZ01083778.1)
- (ryr2b, ryr1a, CABZ01083778.1) -> Ca²⁺
- stim2a -> orai1a
- Ca²⁺ -> Ca²⁺ (stimulated by orai1a)
- FKBP1A -> FKBP12 (promoted by Protein kinase A)
- Na⁺ -> Na⁺ (stimulated by Na+/K+ ATPase (atp2a1, atp1b1b, FXYD2, atp1b2a, atp1b3b))
- si:ch211-270g19.5 (pln2) + ATP -> si:ch211-270g19.5 (pln2) {P} + ADP (promoted by CaM kinase, Protein kinase A)
- Na⁺ -> Na⁺ (stimulated by (slc8a1b, slc8a3))
- Ca²⁺ + ATP -> Ca²⁺ + (Pi, ADP) (stimulated by (atp2a3, atp2a2b))
- Ca²⁺ + ATP -> Ca²⁺ + (Pi, ADP) (stimulated by (atp2b1a, ATP2B3, atp2b2))
- Ca²⁺ <-> Ca²⁺ (with Connexin)
- Ca²⁺ -> Ca²⁺
- Ca²⁺ -> Ca²⁺ (stimulated by (cacnb1, cacnb3b))
- Ca²⁺ -> Ca²⁺ (stimulated by (slc8a1b, slc8a3))
- K⁺ -> K⁺ (stimulated by Na+/K+ ATPase (atp2a1, atp1b1b, FXYD2, atp1b2a, atp1b3b))
- Membrane depolarization -> (cacnb1, cacnb3b)

Also drawn, without a connecting line: Adenylyl cyclases (ADCY4, adcy1a, adcy5, adcy2a, adcy8, adcy3b, adcy9 (adcy9a), adcy7, adcy6a); Protein kinase A (prkacba, prkar1b, prkar1ab, PRKAR2B, prkar2ab); signaling; Regulators of G-protein (rgs6, rgs1, rgs20, RGS10, RGS14, rgs5a, RGS18, rgs7a, rgs19, rgs17, rgs8, rgs11, rgs4, rgs2, rgs9b, rgs3b); PKC inhibitor protein-1 (ywhaba, YWHAZ, ywhah, SFN, ywhae1, ywhaqa, ywhag1); CaM kinase (CAMK2G, camk2a, camk4, camk2d1, camk2b2, BX571768.1); GRK (GRK5, grk4, grk6); PKA Inhibitors (pkib, PKIA, pkig); Calmodulin (CALM1, calm2a (calm2b), CALM3); beta; G (GNB4 (gnb4a), gnb3a, gnb5a, gnb2, gnb1b); Protein kinase C (prkcbb, prkd1, prkcdb, prkceb, prkcz, prkcha, prkcq, prkcaa, prkcg); Beta arrestin (arrb2b, arrb1); si:ch211-270g19.5 (pln2) {P}; gnai3; gnai2b; gnao1a; GNAZ; cx40.8 (gja1a); gja8a; cx31.7; gja3; gjd2b; cx30.3 (gjb8); cx39.4 (gja4); cx52.9 (gja9b); cx35.4 (gjb3); gja5a; cx47.1 (gjc2); cx34.4 (gjb10); GJA7

Members (136): cacnb1, stim2a, ryr2b, rgs6, gng2, adcy1a, camk2a, prkcbb, cacna1eb, gng13b, rgs1, atp2b1a, prkacba, gnai2b, atp2a3, gja5a, plcb3, adra1aa, gnb4a, pln2, rgs20, gja9b, calm2b, ryr1a, camk4, adcy5, pkib, arrb2b, adra1d, adrb1, cacna1sb, chrm4a, chrm2b, cacna1c, kcnb1, adcy2a, gja1a, itpr2, prkar1b, cacna1db, camk2d1, gnb3a, cacna1ab, kcnj3a, rgs5a, ywhaba, gnb5a, kcnj5, ywhaz, ywhah, gja3, itpr1a, atp2b2, gjb3, gjb10, prkd1, gng12b, gnaq, gngt1, prkcdb, gng7, gjb8, gnai3, prkceb, rgs18, rgs7a, grk5, gng8, pkia, CABZ01083778.1, FO834850.1, adcy8, chrm1a, rgs19, adra1ba, cx31.7, gja8a, rgs17, casq1b, adcy3b, ywhae1, anxa6, gna15.3, gng5, adcy9a, rgs8, slc8a1b, ywhaqa, adcy7, gnaz, adrb3b, calr, rgs11, prkcz, prkar1ab, gnb2, pkig, rgs4, prkcha, prkar2b, prkcq, gng3, prkcaa, gjc2, gnb1b, casq2, gnao1a, slc8a3, atp2a2b, rgs2, arrb1, gnas, cacna1bb, chrm3a, rgs9b, chrm5a, camk2b2, gja4, gng4, ywhag1, BX571768.1, cacnb3b, prkcg, adcy6a, grk4, prkar2ab, adrb2b, rgs3b, gjd2b, grk6, atp2a1, atp1b1b, fxyd2, atp1b2a, atp1b3b, orai1a

Compounds: ATP, Epinephrine, Na⁺, Acetylcholine, Pi, IP4, DAG, IP3, ADP, K⁺, Ca²⁺, cAMP, PIP2

This is the pathway: Calcium regulation in cardiac cells
Danio rerio pathway, WikiPathways WP536
This pathway was inferred from Homo sapiens pathway WP536.gpml (WP536_r139789) with a 88.0% conversion rate.
Classified as: cardiac muscle cell; calcium/calcium-mediated signaling pathway; cardiovascular system disease

Calcium is a common signaling molecule. Once it enters the cytoplasm, it exerts allosteric regulatory effects on many enzymes and proteins. Calcium can act in signal transduction after influx resulting from activation of ion channels or as a second messenger caused by indirect signal transduction pathways such as G protein-coupled receptors. Movement of calcium ions from the extracellular matrix to the cytoplasm alters membrane depolarization. This is seen in the heart, during the plateau phase of ventricular contraction. In this example, calcium acts to maintain depolarization of the heart.

Source: Wikipedia

Proteins on this pathway have targeted assays available via the CPTAC Assay Portal

Diagram labels: L-type Ca²⁺ channel; M1 muscarinic receptor; Beta gamma; Repolarization; Sarcoplasmic reticulum; Cytosol; IP3 receptors; Dihydropyridine-sensitive; Na⁺/Ca²⁺ exchanger; G alpha i/o/z; Gap junctions (connexins)
Notes on components:
- ADCY4: There is no SwissProt entry for a full-length sequence in mouse. This EST is from the Affymetrix Murine6500 chip.
- adcy5: There is no SwissProt entry for a full-length sequence in mouse. This EST is from the Affymetrix Murine6500 chip.
- DAG: DAG = aspartate-alanine-glycine
- adcy2a: There is no SwissProt entry for a full-length sequence in mouse. This EST is from the Affymetrix Murine6500 chip.
- YWHAZ: PMID: 9861170 PMID: 1317796
- prkceb: This EST is listed on the Affymetrix Murine6500 chip. The SwissProt entry name is KPCE MOUSE.
References:
- Marks AR (2003) Calcium and the heart: a question of life and death. J Clin Invest. PMID 12618512